Organism: Tripterygium wilfordii
Source: MapMan bin assignment (PLAZA 5.0)

Genes assigned to this bin (1):
- TWI75G0591

MapMan bin: Cell cycle organisation > organelle division > mitochondrion and peroxisome division > mitochondrial fission factor (NETWORK/ELM1)
Identifier: 13.6.2.4
Parent bin: Cell cycle organisation > organelle division > mitochondrion and peroxisome division
